Butanoate metabolism in Lysinibacillus fusiformis ZC1
Subsystem of AGORA2 Lysinibacillus fusiformis ZC1, a genome-scale metabolic model of Lysinibacillus fusiformis ZC1, version 2.01. It holds 10 reactions and 29 genes.
Reactions are grouped by the subsystem they have in other AGORA2 strains.

1. 2-hydroxyglutarate dehydrogenase (2HYDOGDH), EC 1.1.99.2
   2-Oxoglutarate + H+ + NADH ⇌ 2-hydroxyglutarate + NAD+  (cytoplasm)
   Genes: WP_004230786.1

2. (R)-3-Hydroxybutanoate:NAD+ oxidoreductase (BDH), EC 1.1.1.30
   (R)-3-hydroxybutyrate + NAD+ ⇌ Acetoacetate + H+ + NADH  (cytoplasm)
   Genes: BFZC1_RS00860 or BFZC1_RS15050 or WP_004224632.1

3. R R butanediol dehydrogenase (BTDD_RR), EC 1.1.1.4
   R R 2 3 Butanediol + NAD+ ⇌ (R)-Acetoin + H+ + NADH  (cytoplasm)
   Genes: BFZC1_RS07080

4. Hydroxymethylglutaryl-CoA lyase (HMGL), EC 4.1.3.4
   Hydroxymethylglutaryl-CoA → Acetoacetate + Acetyl-CoA  (cytoplasm)
   Genes: BFZC1_RS09145 or BFZC1_RS03250 or WP_004228170.1 or WP_004225531.1

5. malate decarboxylating oxidoreductase (decarboxylating) (MALDDH), EC 1.1.1.83
   D-Malate + NAD+ → CO2 + NADH + Pyruvate  (cytoplasm)
   Genes: (BFZC1_RS12310 or BFZC1_RS01335) and (BFZC1_RS01335 or BFZC1_RS12310)

6. acetoacetyl-CoA reductase reversible (PHPB2i)
   Acetoacetyl-CoA + H+ + NADPH → (S)-3-hydroxybutanoyl-CoA(4-) + NADP+  (cytoplasm)
   Genes: WP_004269435.1 or WP_004228188.1 or BFZC1_RS09205 or BFZC1_RS17225 or WP_004228188.1 or WP_004269435.1 or BFZC1_RS09205 or BFZC1_RS17225

7. (S,S)-Butane-2,3-diol:NAD+ oxidoreductase (SBTDOX), EC 1.1.1.76
   (S,S)-2,3-Butanediol + NAD+ ⇌ (S)-Acetoin + H+ + NADH  (cytoplasm)
   Genes: BFZC1_RS07080

8. succinate-semialdehyde dehydrogenase (NAD), reversible (SSALxr), EC 1.2.1.16, 1.2.1.24
   H2O + NAD+ + Succinic semialdehyde ⇌ 2 H+ + NADH + Succinate  (cytoplasm)
   Genes: WP_004232250.1 or WP_004232737.1 or WP_004225494.1 or WP_004224624.1

9. acyl-CoA dehydrogenase (butanoyl-CoA) (ACOAD1), EC 1.3.8.1
   crotonoyl-CoA(4-) + H+ + NADH ⇌ Butanoyl-CoA + NAD+  (cytoplasm)
   Genes: BFZC1_RS12425 or BFZC1_RS17235 or BFZC1_RS17230 or BFZC1_RS12465 or BFZC1_RS21785 or WP_004229701.1 or BFZC1_RS09300

10. acyl-CoA dehydrogenase (butanoyl-CoA) (ACOAD1fi)
   Butanoyl-CoA + FAD → crotonoyl-CoA(4-) + FADH2  (cytoplasm)
   Genes: BFZC1_RS03270 or WP_004231529.1 or BFZC1_RS09220